Organism: Mobiluncus holmesii ATCC 35242. Proteins placed by automatic annotation (unreviewed entries).

Sub-pathway: AMP from ADP
Step 1 of 1: adenylate kinase (EC 2.7.4.3). Genes: adk (HMPREF0576_0157, E6M1T2)
  AMP + ATP = 2 ADP [RHEA:12973]

Sub-pathway: AMP from adenine
Step 1 of 1: adenine phosphoribosyltransferase (EC 2.4.2.7). Genes: apt (HMPREF0576_0603, E6M2P8)
  AMP + diphosphate = 5-phospho-alpha-D-ribose 1-diphosphate + adenine [RHEA:16609]

Pathway: AMP biosynthesis via salvage pathway (purine metabolism) in Mobiluncus holmesii ATCC 35242.
